Tetrahydrofolate biosynthesis in Populus trichocarpa

Class: Cofactor biosynthesis. Proteins placed by automatic annotation (unreviewed entries).

Sub-pathway: 2-amino-4-hydroxy-6-hydroxymethyl-7,8-dihydropteridine diphosphate from 7,8-dihydroneopterin triphosphate
Step 3 of 4: dihydroneopterin aldolase (EC 4.1.2.25). Genes: POPTR_016G067200 (B9III2)
  7,8-dihydroneopterin = 6-hydroxymethyl-7,8-dihydropterin + glycolaldehyde [RHEA:10540]

Sub-pathway: 4-aminobenzoate from chorismate
Step 1 of 2: aminodeoxychorismate synthase (EC 2.6.1.85). Genes: POPTR_010G221500 (A0A2K1YYF6)
  chorismate + L-glutamine = 4-amino-4-deoxychorismate + L-glutamate [RHEA:11672]

Sub-pathway: 7,8-dihydrofolate from 2-amino-4-hydroxy-6-hydroxymethyl-7,8-dihydropteridine diphosphate and 4-aminobenzoate
Step 1 of 2: dihydropteroate synthase (EC 2.5.1.15); 2-amino-4-hydroxy-6-hydroxymethyldihydropteridine diphosphokinase (EC 2.7.6.3). Genes: POPTR_008G097400 (A0A2K1ZEP0)
  (7,8-dihydropterin-6-yl)methyl diphosphate + 4-aminobenzoate = 7,8-dihydropteroate + diphosphate [RHEA:19949]
  6-hydroxymethyl-7,8-dihydropterin + ATP = (7,8-dihydropterin-6-yl)methyl diphosphate + AMP + H(+) [RHEA:11412]

Sub-pathway: 5,6,7,8-tetrahydrofolate from 7,8-dihydrofolate
Step 1 of 1: dihydrofolate reductase (EC 1.5.1.3); thymidylate synthase (EC 2.1.1.45). Genes: POPTR_009G119200 (B9HRK6), POPTR_004G157400 (A0A2K2AVA6)
  (6S)-5,6,7,8-tetrahydrofolate + NADP(+) = 7,8-dihydrofolate + NADPH + H(+) [RHEA:15009]
  dUMP + (6R)-5,10-methylene-5,6,7,8-tetrahydrofolate = 7,8-dihydrofolate + dTMP [RHEA:12104]

Not placed at a step:
Other members. Genes: POPTR_005G230400 (A0A2K2AL31), POPTR_005G230700 (A0A2K2AL36)
